Carbohydrates and related molecules in Vibrio sonorensis CAIM 1076
Subsystem of EMBL GEMs Vibrio sonorensis CAIM 1076, a genome-scale metabolic model of Vibrio sonorensis CAIM 1076. It holds 6 reactions and 3 genes.
The model file names no subsystems; reactions are grouped by the subsystem or pathway that their identifiers have in BiGG, VMH, KEGG or MetaCyc, so a group may be only a fragment of its pathway.

1. Glucarate dehydratase (GLCRD_1), EC 4.2.1.40
   D-Glucarate -> H2O + 5 Dehydro 4 deoxy D glucarate  (cytosol)

2. 5 dehydro 4 deoxyglucarate aldolase (GLCRAL_1), EC 4.1.2.20
   5 Dehydro 4 deoxy D glucarate -> Pyruvate + 2 Hydroxy 3 oxopropanoate  (cytosol)

3. 2 hydroxy 3 oxopropionate reductase  NAD (HOXPRx), EC 1.1.1, 1.1.1.60
   (R)-Glycerate + Nicotinamide adenine dinucleotide <-> H+ + Nicotinamide adenine dinucleotide - reduced + 2 Hydroxy 3 oxopropanoate  (cytosol)
   Genes: WP_070971234.1

4. Inositol catabolic reactions  lumped (INSCR)
   ATP + 2-Inosose -> ADP + Dihydroxyacetone phosphate + 2 H+ + Malonate semialdehyde  (cytosol)

5. Salicin 6 phosphate glucohydrolase (S6PG), EC 3.2.1.86
   H2O + Salicin 6-phosphate -> D-Glucose 6-phosphate + 2 Hydroxymethyl phenol  (cytosol)
   Genes: WP_070963304.1

6. Tartrate decarboxylase (TARTDC), EC 4.1.1.73
   H+ + L-tartrate -> CO2 + (R)-Glycerate  (cytosol)
   Genes: WP_070962368.1